# Photosynthesis > photophosphorylation > photosystem II > repair and reassembly cycle > assembly factor (CYP38)

Organism: Cucumis sativus L.
Source: MapMan bin assignment (PLAZA 5.0)

Genes assigned to this bin (1):
- CsaV3_3G042370

Identifier: 1.1.1.4.8
Parent bin: Photosynthesis > photophosphorylation > photosystem II > repair and reassembly cycle
